Fatty Acid Oxidation (Myristate) (SMP0374452, PW380377)

Organism: Bacteroides eggerthii 1_2_48FAA
Category: Metabolite Pathway / Metabolic
Propagated by homology from SMP0001037

Summary:
Fatty acid oxidation is also known as beta-oxidation. Fatty acids are an important energy source because they are anhydrous and can be reduced. Fatty acids are good sources of energy as they yield more energy than carbohydrates. The fatty acid oxidation pathway degrades fatty acids into acetyl-CoA under anaerobic and aerobic conditions. Enzymes of this pathway can process short and long chain fatty acids. The first step in the pathway is the conversion of acyl-CoA to enoyl-CoA. The pathway continues in a cycle, each turn removing two carbon atoms from the input acyl-CoA to produce acetyl-CoA. Each turn also produces NADH.

Proteins:
3-oxoacyl-[acyl-carrier-protein] synthase 2; Oxidoreductase

Genes in the diagram:
menB, HMPREF1016_02701, HMPREF1016_00845, HMPREF1016_01806

Compounds and other labels in the diagram:
(2E)-Tetradecenoyl-CoA; 3-Hydroxytetradecanoyl-CoA; 3-Oxotetradecanoyl-CoA; Acetyl-CoA; Adenosine monophosphate; Adenosine triphosphate; an oxidized electron-transfer flavoprotein ; Coenzyme A; Fatty acid; Hydrogen Ion; Lauroyl-CoA; Myristic acid; NAD; NADH; Protein; Reduced electron-transfer flavoprotein; Tetradecanoyl-CoA ; Water

Reactions among these elements:
1. Tetradecanoyl-CoA  + Hydrogen Ion + an oxidized electron-transfer flavoprotein  => Reduced electron-transfer flavoprotein + (2E)-Tetradecenoyl-CoA